7-cyano-7-deazaguanine biosynthesis in Sphingobacterium deserti

Class: Purine metabolism. Proteins placed by automatic annotation (unreviewed entries).

Member: 6-carboxytetrahydropterin synthase (EC 4.1.2.50). Genes: DI53_1552 (A0A0B8T4E2), DI53_1323 (A0A0B8T4K2)
  7,8-dihydroneopterin 3'-triphosphate + H2O = 6-carboxy-5,6,7,8-tetrahydropterin + triphosphate + acetaldehyde + 2 H(+) [RHEA:27966]
Member: 7-carboxy-7-deazaguanine synthase (EC 4.3.99.3). Genes: queE (DI53_0407, A0A0B8TAG8)
  6-carboxy-5,6,7,8-tetrahydropterin + H(+) = 7-carboxy-7-carbaguanine + NH4(+) [RHEA:27974]
